One subsystem of phaeogem Laminaria digitata MALE, a genome-scale metabolic model of Laminaria digitata: 4 reactions and 18 genes.

- protoheme + 2 H+ <=> protoporphyrin IX + Fe2+ in the cytosol. Protoporphyrin ferro-lyase, encoded by (L_digitata_M_contig7255_1_1) or (L_digitata_M_contig50184_1_1) or (L_digitata_M_contig56387_2_1) or (L_digitata_M_contig129695_1_1) or (L_digitata_M_contig7255_1_1 and L_digitata_M_contig56387_2_1) or (L_digitata_M_contig67619_1_1) or (L_digitata_M_contig41622_3_1).
- uroporphyrinogen-III + 4 H+ => coproporphyrinogen III + 4 CO2 in the cytosol. Uroporphyrinogen-III carboxy-lyase, encoded by (L_digitata_M_contig69044_1_1) or (L_digitata_M_contig139043_1_1) or (L_digitata_M_contig64989_1_1 and L_digitata_M_contig143163_1_1 and L_digitata_M_contig52475_3_1 and L_digitata_M_contig56387_1_1 and L_digitata_M_contig139043_1_1) or (L_digitata_M_contig139043_1_1 and L_digitata_M_contig52475_3_1 and L_digitata_M_contig56387_1_1) or (L_digitata_M_contig64989_1_1 and L_digitata_M_contig143163_1_1) or (L_digitata_M_contig2214_1_1 and L_digitata_M_contig24301_2_1) or (L_digitata_M_contig28990_2_1).
- 2 S-adenosyl-L-methionine + coproporphyrinogen III => protoporphyrinogen IX + 2 CO2 + 2 L-methionine + 2 5'-deoxyadenosine in the cytosol. coproporphyrinogen-III:S-adenosyl-L-methionine, encoded by (L_digitata_M_contig63689_1_1) or (L_digitata_M_contig120587_1_1).
- 3 a menaquinone + protoporphyrinogen IX => 3 a menaquinol + protoporphyrin IX in the cytosol. HemG, encoded by L_digitata_M_contig154579_2_1.

Subsystem: heme b biosynthesis II (oxygen-independent)